One subsystem of 2529382.3 (emmamglass/ProbioticsAndWomensHealth), a genome-scale metabolic model of Enterobacter quasihormaechei: 3 reactions and 3 genes.
The model file names no subsystems; reactions are grouped by the subsystem or pathway that their identifiers have in BiGG, VMH, KEGG or MetaCyc, so a group may be only a fragment of its pathway.
Identifiers like thu:AC731_018315 are KEGG genes, often of other species, which seem to stand in for this genome's matching genes.

1. 5-androstene-3,17-dione delta5-delta4-isomerase, EC 5.3.3.1
   5-Androstene-3,17-dione <=> Androstenedione  (cytosol)
   Genes: thu:AC731_018315

2. 3-Hydroxy-9,10-Secoandrosta-1,3,5(10)-Triene-9,17-Dione,Fmnh2:Oxygen Oxidoreductase, EC 1.14.14.12
   3-HSA + O2 + FMNH2 => 3,4-Dihydroxy-9,10-secoandrosta-1,3,5(10)-triene-9,17-dione + H2O + FMN  (cytosol)
   Genes: nov:TQ38_006875

3. Androsta-1,4-Diene-3,17-Dione,Nadh:Oxygen Oxidoreductase (9Alpha-Hydroxylating), EC 1.14.13.142
   1,4-Androstadiene-3,17-dione + NADH + O2 + H+ => 9alpha-Hydroxyandrosta-1,4-diene-3,17-dione + H2O + NAD  (cytosol)
   Genes: aql:BXU06_10045

Subsystem: Steroid degradation